Pentose phosphate pathway - Pseudolactococcus carnosus
KEGG pathway lcar00030
Organism: Pseudolactococcus carnosus (Prokaryotes > Bacteria > Bacilli > Pseudolactococcus)
Derived from the reference map by orthology, which does not show that the pathway is active here.
Class: Metabolism > Carbohydrate metabolism

## Pentose phosphate pathway, oxidative phase, glucose-6P => ribulose-5P (module M00006, complete in this genome)
1. beta-D-Glucose 6-phosphate => D-Glucono-1,5-lactone 6-phosphate. beta-D-Glucose 6-phosphate + NADP+ <=> D-Glucono-1,5-lactone 6-phosphate + NADPH + H+ (R02736, EC 1.1.1.363, 1.1.1.49). Catalysed by glucose-6-phosphate 1-dehydrogenase: BHS00_07565. Alternatively: beta-D-Glucose 6-phosphate + NAD+ <=> D-Glucono-1,5-lactone 6-phosphate + NADH + H+ (R10907, EC 1.1.1.363). Catalysed by glucose-6-phosphate 1-dehydrogenase: BHS00_07565.
2. D-Glucono-1,5-lactone 6-phosphate => 6-Phospho-D-gluconate. D-Glucono-1,5-lactone 6-phosphate + H2O <=> 6-Phospho-D-gluconate (R02035, EC 3.1.1.31). Catalysed by 6-phosphogluconolactonase: BHS00_05280.
3. 6-Phospho-D-gluconate => D-Ribulose 5-phosphate. 6-Phospho-D-gluconate + NADP+ <=> D-Ribulose 5-phosphate + CO2 + NADPH + H+ (R01528, EC 1.1.1.44). Catalysed by 6-phosphogluconate dehydrogenase: BHS00_01460, BHS00_08000. Alternatively: 6-Phospho-D-gluconate + NAD+ <=> D-Ribulose 5-phosphate + CO2 + NADH + H+ (R10221, EC 1.1.1.343). Catalysed by 6-phosphogluconate dehydrogenase: BHS00_01460, BHS00_08000.

## Pentose phosphate pathway (Pentose phosphate cycle) (module M00004, partly present)
1. beta-D-Glucose 6-phosphate => D-Glucono-1,5-lactone 6-phosphate. Reaction R02736 (BHS00_07565), as in step 1 of module M00006. Alternatively: Reaction R10907 (BHS00_07565), as in step 1 of module M00006.
2. D-Glucono-1,5-lactone 6-phosphate => 6-Phospho-D-gluconate. Reaction R02035 (BHS00_05280), as in step 2 of module M00006.
3. 6-Phospho-D-gluconate => D-Ribulose 5-phosphate. Reaction R01528 (BHS00_01460, BHS00_08000), as in step 3 of module M00006. Alternatively: Reaction R10221 (BHS00_01460, BHS00_08000), as in step 3 of module M00006.
4. D-Ribulose 5-phosphate <=> D-Xylulose 5-phosphate (R01529, EC 5.1.3.1). Catalysed by ribulose-phosphate 3-epimerase: BHS00_07625.
5. From the product of step 3: D-Ribulose 5-phosphate <=> D-Ribose 5-phosphate. D-Ribose 5-phosphate <=> D-Ribulose 5-phosphate (R01056, EC 5.3.1.6). Catalysed by ribose 5-phosphate isomerase A: BHS00_01260; ribose 5-phosphate isomerase B: BHS00_01790.
6. D-Ribose 5-phosphate + D-Xylulose 5-phosphate <=> Sedoheptulose 7-phosphate + D-Glyceraldehyde 3-phosphate. Sedoheptulose 7-phosphate + D-Glyceraldehyde 3-phosphate <=> D-Ribose 5-phosphate + D-Xylulose 5-phosphate (R01641, EC 2.2.1.1). Catalysed by transketolase: BHS00_04700, BHS00_04705, BHS00_06035.
7. Sedoheptulose 7-phosphate + D-Glyceraldehyde 3-phosphate <=> D-Erythrose 4-phosphate + D-Fructose 6-phosphate. Reaction R08575. No gene is listed for this step.
8. D-Erythrose 4-phosphate + D-Xylulose 5-phosphate <=> D-Fructose 6-phosphate + D-Glyceraldehyde 3-phosphate. D-Fructose 6-phosphate + D-Glyceraldehyde 3-phosphate <=> D-Erythrose 4-phosphate + D-Xylulose 5-phosphate (R01067, EC 2.2.1.1). Catalysed by transketolase: BHS00_04700, BHS00_04705, BHS00_06035.
9. D-Fructose 6-phosphate <=> alpha-D-Glucose 6-phosphate. alpha-D-Glucose 6-phosphate <=> D-Fructose 6-phosphate (R13199, EC 5.3.1.9). Catalysed by glucose-6-phosphate isomerase: pgi (BHS00_02710).
10. alpha-D-Glucose 6-phosphate <=> beta-D-Glucose 6-phosphate (R02739, EC 5.3.1.9). Catalysed by glucose-6-phosphate isomerase: pgi.

## Formaldehyde assimilation, ribulose monophosphate pathway (module M00345, partly present)
1. D-Ribulose 5-phosphate + Formaldehyde <=> D-arabino-Hex-3-ulose 6-phosphate. Reaction R05338. No gene is listed for this step.
2. D-arabino-Hex-3-ulose 6-phosphate <=> D-Fructose 6-phosphate. Reaction R05339. No gene is listed for this step.
3. D-Fructose 6-phosphate => D-Fructose 1,6-bisphosphate. ATP + D-Fructose 6-phosphate <=> ADP + D-Fructose 1,6-bisphosphate (R00756, EC 2.7.1.11). Catalysed by 6-phosphofructokinase 1: BHS00_04780.
4. D-Fructose 1,6-bisphosphate <=> D-Glyceraldehyde 3-phosphate. D-Fructose 1,6-bisphosphate <=> Glycerone phosphate + D-Glyceraldehyde 3-phosphate (R01068, EC 4.1.2.13). Catalysed by fructose-bisphosphate aldolase, class II: BHS00_02475, BHS00_06390.

## Further reactions
2-Dehydro-3-deoxy-6-phospho-D-gluconate <=> D-Glyceraldehyde 3-phosphate + Pyruvate (R05605, EC 4.1.2.14). Catalysed by 2-dehydro-3-deoxyphosphogluconate aldolase / (4S)-4-hydroxy-2-oxoglutarate aldolase: BHS00_07230.
D-Ribose 5-phosphate <=> 5-Phospho-alpha-D-ribose 1-diphosphate. ATP + D-Ribose 5-phosphate <=> AMP + 5-Phospho-alpha-D-ribose 1-diphosphate (R01049, EC 2.7.6.1). Catalysed by ribose-phosphate pyrophosphokinase: BHS00_03255, BHS00_07525.
2-Dehydro-3-deoxy-D-gluconate => 2-Dehydro-3-deoxy-6-phospho-D-gluconate. ATP + 2-Dehydro-3-deoxy-D-gluconate <=> ADP + 2-Dehydro-3-deoxy-6-phospho-D-gluconate (R01541, EC 2.7.1.45). Catalysed by 2-dehydro-3-deoxygluconokinase: BHS00_07225.
D-Glyceraldehyde 3-phosphate => 3-Phospho-D-glycerate. D-Glyceraldehyde 3-phosphate + NADP+ + H2O <=> 3-Phospho-D-glycerate + NADPH + H+ (R01058, EC 1.2.1.9). Catalysed by glyceraldehyde-3-phosphate dehydrogenase (NADP+): BHS00_07970.
D-Fructose 1,6-bisphosphate => D-Fructose 6-phosphate. D-Fructose 1,6-bisphosphate + H2O <=> D-Fructose 6-phosphate + Orthophosphate (R00762, EC 3.1.3.11). Catalysed by fructose-1,6-bisphosphatase III: BHS00_04635.
alpha-D-Glucose 6-phosphate <=> beta-D-Fructose 6-phosphate (R02740, EC 5.3.1.9). Catalysed by glucose-6-phosphate isomerase: pgi.
D-Ribose <=> D-Ribose 5-phosphate. ATP + D-Ribose <=> ADP + D-Ribose 5-phosphate (R01051, EC 2.7.1.15). Catalysed by ribokinase: BHS00_04630.
alpha-D-Ribose 1-phosphate <=> D-Ribose 5-phosphate (R01057, EC 5.4.2.2, 5.4.2.7). Catalysed by phosphoglucomutase: BHS00_07655; phosphopentomutase: BHS00_04015.
2-Deoxy-D-ribose 1-phosphate <=> 2-Deoxy-D-ribose 5-phosphate (R02749, EC 5.4.2.7). Catalysed by phosphopentomutase: BHS00_04015.
2-Deoxy-D-ribose 5-phosphate <=> D-Glyceraldehyde 3-phosphate. 2-Deoxy-D-ribose 5-phosphate <=> D-Glyceraldehyde 3-phosphate + Acetaldehyde (R01066, EC 4.1.2.4). Catalysed by deoxyribose-phosphate aldolase: BHS00_03660.
Deoxyribose <=> 2-Deoxy-D-ribose 5-phosphate. 2-Deoxy-D-ribose 5-phosphate + ADP <=> Deoxyribose + ATP (R02750, EC 2.7.1.15). Catalysed by ribokinase: BHS00_04630.
2-Amino-2-deoxy-D-gluconate => D-Glucosaminate-6-phosphate. 2-Amino-2-deoxy-D-gluconate + Protein N(pi)-phospho-L-histidine <=> D-Glucosaminate-6-phosphate + Protein histidine (R10407, EC 2.7.1.203). Catalysed by D-glucosaminate PTS system EIIC component: BHS00_07995; D-glucosaminate PTS system EIID component: BHS00_07990.

## Modules complete in this genome
Glucuronate degradation, glucuronate => pyruvate + glyceraldehyde-3P (M00061)
PRPP biosynthesis, ribose-5P => PRPP (M00005)
Pentose phosphate pathway, oxidative phase, glucose-6P => ribulose-5P (M00006)
